Coenzyme metabolism > phylloquinone biosynthesis > 1,4-dihydroxy-2-naphtoate-phytyltransferase (MenA/ABC4)
Selaginella moellendorffii, MapMan bin assignment (PLAZA 5.0)

Identifier: 7.14.7
Parent bin: Coenzyme metabolism > phylloquinone biosynthesis

Genes assigned to this bin (1):
- SMO364G0259
